LOC105180190 targets
Sesamum indicum, PlantRegMap

Product: floral homeotic protein AGAMOUS
Method: promoter scan with the factor's binding motif, no further support

Genes with the motif in their promoter (753):
LOC105171628, LOC105169311, LOC105167456, LOC105169319, LOC105178384, LOC105160412, LOC105167382, LOC105157064, LOC105156990, LOC105160838, LOC105158215, LOC105170722, LOC105178262, LOC105176457, LOC105166802, LOC105158498, LOC105160729, LOC105166291, LOC105175505, LOC105158539, LOC105164064, LOC105159623, LOC105162208, LOC105167288, LOC105174147,
LOC105156619, LOC105172461, LOC105162907, LOC105174261, LOC105173078, LOC105160468, LOC105166776, LOC105164345, LOC105179408, LOC105165990, LOC105176857, LOC105157008, LOC105158635, LOC105155676, LOC105174467, LOC105169280, LOC105170110, LOC105160514, LOC105174789, LOC105161585, LOC105175610, LOC105164067, LOC105166149, LOC105163243, LOC105174440,
LOC105163690, LOC105174797, LOC105164878, LOC105174674, LOC105157004, LOC105177385, LOC105170658, LOC105172418, LOC105156474, LOC105176717, LOC105168946, LOC105159766, LOC105171349, LOC105180199, LOC105178976, LOC105159089, LOC105173231, TRNAV-AAC, LOC105164204, LOC105165937, LOC105168046, LOC105175863, LOC105159094, LOC105173953, LOC105164069,
LOC105155552, LOC105164559, LOC105165511, LOC105157195, LOC105170454, LOC105164298, LOC105179563, LOC105175283, LOC105166763, LOC105165816, LOC105168572, LOC105156473, LOC105155901, LOC105165464, LOC105176851, LOC105169073, LOC105176853, LOC105170636, LOC105158462, LOC105174478, LOC105170507, LOC105169090, LOC105176071, LOC105160486, LOC105174708,
LOC105174703, LOC105168938, LOC105159388, LOC105177943, LOC105158978, LOC105175731, LOC105171636, LOC105177273, LOC105178901, LOC105163503, LOC105160224, LOC105177535, LOC105156950, LOC105175658, LOC105168738, LOC105160546, LOC105171880, LOC105179881, TRNAC-GCA, LOC105169248, LOC105163945, LOC105162350, LOC105160396, LOC105177844, LOC105179157,
LOC105155259, LOC105160856, LOC105162880, LOC105156578, LOC105156481, LOC105168103, LOC105173311, LOC105168217, LOC105169485, LOC105156693, LOC105175045, LOC105159804, LOC105158011, LOC105173967, LOC105160253, LOC105160470, LOC105177405, LOC105175664, LOC105178090, LOC105156118, LOC105164658, LOC105163062, LOC105162996, LOC105176006, LOC105160732,
LOC105177584, LOC105179694, LOC105160551, LOC105160842, LOC105159891, LOC105170979, LOC105169681, LOC105160192, LOC105176578, LOC105176447, LOC105161849, LOC105179337, LOC105178799, LOC105165595, LOC105165116, LOC105173720, LOC105161357, LOC105179834, LOC105179711, LOC105177306, LOC105158541, LOC105173890, LOC105169630, LOC105168334, LOC105173960,
LOC105162453, LOC105157116, LOC105173101, LOC105172525, LOC105176997, LOC105175109, LOC105176209, LOC105155507, LOC105175467, LOC105178948, LOC105177432, LOC105158662, LOC105163961, LOC105171121, LOC105178965, LOC105159825, LOC105175101, LOC105160027, LOC105158950, LOC105162771, LOC105172296, LOC105174503, LOC105174920, LOC105173867, LOC105167560,
LOC105174933, LOC105172464, LOC105171703, LOC105163194, LOC105158566, LOC105162561, LOC105177848, TRNAW-CCA, LOC105168308, LOC105157921, LOC105164265, LOC105164604, LOC105163816, LOC105166204, LOC105159711, LOC105155914, LOC105172809, LOC105166574, LOC105174535, LOC105164287, LOC105174782, LOC105176358, LOC105157543, LOC105166594, LOC105166001,
LOC105160071, LOC105171085, LOC105175508, LOC105166343, LOC105162922, LOC105166162, LOC105168883, LOC105166647, LOC105155732, LOC105161407, LOC105158900, LOC105165966, LOC105177392, LOC105156089, LOC105167061, LOC105168627, LOC105179099, LOC105174204, LOC105172880, LOC105178546, LOC105166606, LOC105168960, LOC105161969, LOC105166568, LOC105165303,
LOC105179656, LOC105174325, LOC105177830, LOC105161299, LOC105177731, LOC105179975, LOC105161559, LOC105175682, LOC105175861, LOC105167013, LOC105156596, LOC105179688, LOC105164704, LOC105158314, LOC105163708, LOC105170518, TRNAL-CAA, LOC105171450, LOC105178696, LOC105173284, LOC105162919, LOC105163119, LOC105166456, LOC105170414, LOC105167592,
LOC105179991, LOC105169905, LOC105166700, LOC105173900, LOC105179007, LOC105157436, LOC105167453, LOC105162147, LOC105177553, LOC105177548, LOC105161790, LOC105179660, LOC105165453, LOC105159513, LOC105158797, LOC105167904, LOC105169161, LOC105176532, LOC105178003, LOC105173557, LOC105159514, LOC105158074, LOC105180125, LOC105158070, LOC105156478,
LOC105164540, LOC105159149, LOC105165813, LOC105172913, LOC105163070, LOC105177128, LOC105165536, LOC105178239, LOC105163607, LOC105162050, LOC105174737, LOC105174450, LOC105178448, LOC105172608, LOC105161726, LOC105168340, LOC105166342, LOC105170495, LOC105165488, LOC105158887, LOC105157433, LOC105175758, LOC105164122, LOC105173622, LOC105172755,
LOC105175947, LOC105163957, LOC105173136, LOC105176471, LOC105163738, LOC105177481, LOC105155734, LOC105163895, TRNAP-UGG, LOC105174139, LOC105166584, LOC105178591, LOC105161512, LOC105167865, LOC105166503, LOC105165689, LOC105155255, LOC105176265, LOC105177828, LOC105162945, LOC105167289, LOC105160365, LOC105156112, LOC105162629, LOC105167316,
LOC105177446, LOC105175905, LOC105171290, LOC105178596, LOC105177078, LOC105172632, LOC105166386, LOC105156372, LOC105162089, LOC105178441, LOC105162916, LOC105165459, TRNAK-CUU, LOC105159241, LOC105173705, LOC105159003, LOC105165914, LOC105168024, LOC105159428, LOC105158787, LOC105175525, LOC105172622, LOC105177289, LOC105157509, LOC105156194,
LOC105164090, LOC105178868, LOC105155509, LOC105176211, LOC105174444, LOC105157578, LOC105175695, LOC105175940, LOC105172363, LOC105168841, LOC105170070, LOC105158629, LOC105173261, LOC105170318, LOC105177168, LOC105174410, LOC105165461, LOC105177319, LOC105158269, LOC105158962, LOC105167920, LOC105173941, LOC105164493, LOC105169910, LOC105173661,
LOC105162644, LOC105167087, LOC105169697, LOC105179003, LOC105170867, LOC105162181, LOC105162835, LOC105160078, LOC105155703, LOC105173895, LOC105179254, LOC105163198, LOC105165310, LOC105155405, LOC105171106, LOC105178906, LOC105155550, LOC105170712, LOC105178424, LOC105159156, LOC105167114, LOC105160059, LOC105178714, LOC105177101, LOC105171355,
LOC105177526, LOC105168137, LOC105177763, LOC105178621, LOC105168737, LOC105164246, LOC105168365, LOC105177217, LOC105170109, LOC105168060, LOC105160661, LOC105165868, LOC105158549, LOC105168707, LOC105171785, LOC105156540, LOC105160322, LOC105155607, LOC105171353, LOC105163480, LOC105178713, LOC105164855, LOC105164460, LOC105175993, LOC105177781,
LOC105178760, LOC105171401, LOC105156379, LOC105161155, LOC105169398, LOC105157358, LOC105162301, LOC105169928, LOC105169654, LOC105176375, LOC105159357, LOC105173744, LOC105173856, LOC105158609, LOC105175295, LOC105159317, LOC105167461, LOC105163037, LOC105157676, LOC105157682, LOC105170340, LOC105163312, LOC105174578, LOC105157343, LOC105156884,
LOC105178289, LOC105160139, LOC105172177, LOC105164622, LOC105163451, LOC105157892, LOC105165297, LOC105157357, LOC105161122, LOC105161379, LOC105161732, LOC105159808, LOC105178688, LOC105173605, LOC105163093, LOC105174661, LOC105160704, LOC105156614, LOC105167738, LOC105175855, LOC105155796, LOC105172797, LOC105156003, LOC105176637, LOC105177971,
LOC105179601, LOC105167115, LOC105158564, LOC105172712, LOC105170151, LOC105172148, LOC105156520, LOC105171282, LOC105173841, LOC105171092, LOC105165516, LOC105177214, LOC105168107, LOC105180317, LOC105176947, LOC105163336, LOC105178088, LOC105160069, LOC105168848, LOC105175892, LOC105166621, LOC105179940, LOC105159643, LOC105157627, LOC105163958,
LOC105168851, LOC105169030, LOC105176547, LOC105156754, LOC105170520, LOC105172411, LOC105171930, LOC105171503, LOC105155974, LOC105171261, LOC105156599, LOC105161652, LOC105165208, LOC105177178, LOC105157830, LOC105166898, LOC105171169, LOC105161246, LOC105159415, LOC105179128, LOC105177459, LOC105173693, LOC105180193, LOC105158409, LOC105178681,
LOC105174823, LOC105167725, LOC105171927, LOC105178614, LOC105171289, LOC105167543, LOC105164603, LOC105170277, LOC105164141, LOC105171151, LOC105164801, LOC105178326, LOC105167071, LOC105169591, LOC105159906, LOC105163953, LOC105163948, LOC105170147, TRNAN-GUU, LOC105165998, LOC105161091, LOC105173482, LOC105165771, LOC105178708, LOC105157114,
LOC105169653, LOC105179284, LOC105176692, LOC105159430, LOC105174000, LOC105163949, LOC105172371, LOC105166824, LOC105175113, LOC105171258, LOC105178975, LOC105172027, LOC105162473, LOC105176331, LOC105161808, LOC105159666, LOC105166344, LOC105163814, LOC105160792, LOC105170452, LOC105160827, LOC105175760, LOC105174935, LOC105159727, LOC105178498,
LOC105163845, LOC105165409, LOC105170419, LOC105161858, LOC105167357, LOC105170079, LOC105175201, LOC105163553, LOC105171453, LOC105165917, LOC105165603, LOC105167047, LOC105172416, LOC105166868, LOC105172549, LOC105159185, LOC105164842, LOC105173191, LOC105178377, LOC105156778, TRNAE-CUC, LOC105162570, LOC105164675, LOC105174950, LOC105165652,
LOC105166298, LOC105175533, LOC105160443, LOC105155390, LOC105173493, LOC105163411, LOC105177268, LOC105169943, LOC105155569, LOC105164231, LOC105171604, LOC105166294, LOC105179104, LOC105157647, LOC105178869, LOC105169831, LOC105155729, LOC105172723, LOC105160619, TRNAQ-CUG, LOC105177707, LOC105178703, LOC105164469, LOC105179445, LOC105160865,
LOC105173372, LOC105168416, LOC105170039, LOC105163844, LOC105168653, LOC105164645, LOC105172657, LOC105175962, LOC105176087, LOC105169241, LOC105172574, LOC105165881, LOC105159857, LOC105179698, LOC105176671, LOC105170572, LOC105166118, LOC105167121, LOC105159326, LOC105158483, LOC105175378, LOC105167458, LOC105167036, LOC105164821, LOC105179240,
LOC105174119, LOC105170808, LOC105171694, LOC105169359, LOC105163304, LOC105157933, LOC105175629, LOC105177809, LOC105168662, LOC105164852, LOC105156207, LOC105171028, LOC105176730, LOC105161772, LOC105170451, LOC105178170, LOC105170651, LOC105174356, LOC105167229, TRNAR-ACG, LOC105159198, LOC105165629, LOC105168786, LOC105177678, LOC105161083,
LOC105161701, LOC105155688, LOC105173466, LOC105166961, LOC105174706, LOC105170272, LOC105161972, LOC105179689, LOC105161119, LOC105174767, LOC105163311, LOC105173999, LOC105158637, LOC105166897, LOC105169760, LOC105176038, LOC105165744, LOC105178403, LOC105177055, LOC105161644, LOC105173102, LOC105177475, LOC105177302, LOC105177806, LOC105166742,
LOC105172206, LOC105172029, LOC105166163, LOC105160691, LOC105176511, LOC105160371, LOC105169230, LOC105168921, LOC105175790, LOC105178136, LOC105161140, LOC105175260, LOC105179137, LOC105161625, LOC105169863, LOC105169968, LOC105157532, LOC105175222, LOC105156695, LOC105179915, LOC105178724, LOC105162062, LOC105159958, LOC105158027, LOC105161671,
LOC105160605, LOC105177384, LOC105169345
